Pathway: Porphyrin metabolism - Ktedonosporobacter rubrisoli
KEGG pathway kbs00860
Organism: Ktedonosporobacter rubrisoli (Prokaryotes > Bacteria > Chloroflexota > Ktedonosporobacter)
Derived from the reference map by orthology, which does not show that the pathway is active here.
Class: Metabolism > Metabolism of cofactors and vitamins

## Cobalamin biosynthesis, cobyrinate a,c-diamide => cobalamin (module M00122, partly present)
Step 1: Cob(II)yrinate a,c diamide => Adenosyl cobyrinate a,c diamide. 2 ATP + 2 Cob(II)yrinate a,c diamide + [Reduced NADPH---hemoprotein reductase] <=> 2 Triphosphate + 2 Adenosyl cobyrinate a,c diamide + [Oxidized NADPH---hemoprotein reductase] (R12184, EC 2.5.1.17). Catalysed by cob(I)alamin adenosyltransferase: EPA93_20635; cob(I)alamin adenosyltransferase: cobO (EPA93_17085).
Step 2: Adenosyl cobyrinate a,c diamide => Adenosyl cobyrinate hexaamide. Adenosyl cobyrinate a,c diamide + 4 L-Glutamine + 4 ATP + 4 H2O <=> Adenosyl cobyrinate hexaamide + 4 L-Glutamate + 4 Orthophosphate + 4 ADP (R05225, EC 6.3.5.10). Catalysed by adenosylcobyric acid synthase: EPA93_44770.
Step 3: Adenosyl cobyrinate hexaamide => Adenosyl cobinamide. ATP + Adenosyl cobyrinate hexaamide + (R)-1-Aminopropan-2-ol <=> ADP + Orthophosphate + Adenosyl cobinamide (R07302, EC 6.3.1.10). Catalysed by adenosylcobinamide-phosphate synthase: cobD (EPA93_44760).
Step 4: Adenosyl cobinamide => Adenosyl cobinamide phosphate. Adenosyl cobinamide + ATP <=> Adenosyl cobinamide phosphate + ADP (R05221, EC 2.7.1.156). Catalysed by adenosylcobinamide kinase / adenosylcobinamide-phosphate guanylyltransferase: cobU (EPA93_23825). Alternatively: Adenosyl cobinamide + GTP <=> Adenosyl cobinamide phosphate + GDP (R06558, EC 2.7.1.156). Catalysed by adenosylcobinamide kinase / adenosylcobinamide-phosphate guanylyltransferase: cobU.
- Alternative to steps 3-4: Adenosyl cobyrinate hexaamide => Adenosyl cobinamide phosphate. Adenosyl cobyrinate hexaamide + D-1-Aminopropan-2-ol O-phosphate + ATP <=> Adenosyl cobinamide phosphate + ADP + Orthophosphate (R06529, EC 6.3.1.10). Catalysed by adenosylcobinamide-phosphate synthase: cobD.
Step 5: Adenosyl cobinamide phosphate => Adenosine-GDP-cobinamide. Adenosyl cobinamide phosphate + GTP <=> Adenosine-GDP-cobinamide + Diphosphate (R05222, EC 2.7.7.62). Catalysed by adenosylcobinamide kinase / adenosylcobinamide-phosphate guanylyltransferase: cobU.
Step 6: New starting compound: Dimethylbenzimidazole => N1-(5-Phospho-alpha-D-ribosyl)-5,6-dimethylbenzimidazole. Reaction R04148. No gene is listed for this step.
Step 7: N1-(5-Phospho-alpha-D-ribosyl)-5,6-dimethylbenzimidazole => alpha-Ribazole. N1-(5-Phospho-alpha-D-ribosyl)-5,6-dimethylbenzimidazole + H2O <=> alpha-Ribazole + Orthophosphate (R04594, EC 3.1.3.73). Catalysed by alpha-ribazole phosphatase: EPA93_23835; ribonuclease H / adenosylcobalamin/alpha-ribazole phosphatase: EPA93_37885.
Step 8: Adenosine-GDP-cobinamide + alpha-Ribazole => Cobamide coenzyme. Cobamide coenzyme + GMP <=> Adenosine-GDP-cobinamide + alpha-Ribazole (R05223, EC 2.7.8.26). Catalysed by adenosylcobinamide-GDP ribazoletransferase: cobS (EPA93_23830).

## Heme biosynthesis, plants and bacteria, glutamate => heme (module M00121, partly present)
Step 1: L-Glutamate => L-Glutamyl-tRNA(Glu). tRNA(Glu) + L-Glutamate + ATP <=> L-Glutamyl-tRNA(Glu) + Diphosphate + AMP (R05578, EC 6.1.1.17). Catalysed by glutamyl-tRNA synthetase: EPA93_20690, EPA93_40155.
Step 2: L-Glutamyl-tRNA(Glu) => (S)-4-Amino-5-oxopentanoate. L-Glutamyl-tRNA(Glu) + NADPH + H+ <=> (S)-4-Amino-5-oxopentanoate + tRNA(Glu) + NADP+ (R04109, EC 1.2.1.70). Catalysed by glutamyl-tRNA reductase: EPA93_18510.
Step 3: (S)-4-Amino-5-oxopentanoate => 5-Aminolevulinate. 5-Aminolevulinate <=> (S)-4-Amino-5-oxopentanoate (R02272, EC 5.4.3.8). Catalysed by glutamate-1-semialdehyde 2,1-aminomutase: EPA93_00270, EPA93_10795, hemL (EPA93_18490).
Step 4: 5-Aminolevulinate => Porphobilinogen. 2 5-Aminolevulinate <=> Porphobilinogen + 2 H2O (R00036, EC 4.2.1.24). Catalysed by porphobilinogen synthase: hemB (EPA93_18485).
Step 5: Porphobilinogen => Hydroxymethylbilane. 4 Porphobilinogen + H2O <=> Hydroxymethylbilane + 4 Ammonia (R00084, EC 2.5.1.61). Catalysed by hydroxymethylbilane synthase: EPA93_18505.
Step 6: Hydroxymethylbilane => Uroporphyrinogen III. Hydroxymethylbilane <=> Uroporphyrinogen III + H2O (R03165, EC 4.2.1.75). Catalysed by uroporphyrinogen-III synthase: EPA93_43940, EPA93_18500.
Step 7: Uroporphyrinogen III => Coproporphyrinogen III. Uroporphyrinogen III <=> Coproporphyrinogen III + 4 CO2 (R03197, EC 4.1.1.37). Catalysed by uroporphyrinogen decarboxylase: hemE (EPA93_27990), hemE (EPA93_27995), EPA93_30335, EPA93_39840.
Step 8: Coproporphyrinogen III => Protoporphyrinogen IX. Reaction R03220 or R06895. No gene is listed for this step.
Step 9: Protoporphyrinogen IX => Protoporphyrin. Reaction R03222 or R09489 or R12605. No gene is listed for this step.
Step 10: Protoporphyrin => Heme. Protoporphyrin + Fe2+ <=> Heme + 2 H+ (R00310, EC 4.98.1.1). Catalysed by protoporphyrin/coproporphyrin ferrochelatase: hemH (EPA93_28000).

## Siroheme biosynthesis, glutamyl-tRNA => siroheme (module M00846, partly present)
Step 1: L-Glutamyl-tRNA(Glu) => (S)-4-Amino-5-oxopentanoate. Reaction R04109 (EPA93_18510), as in step 2 of module M00121.
Step 2: (S)-4-Amino-5-oxopentanoate => 5-Aminolevulinate. Reaction R02272 (EPA93_00270, EPA93_10795, hemL), as in step 3 of module M00121.
Step 3: 5-Aminolevulinate => Porphobilinogen. Reaction R00036 (hemB), as in step 4 of module M00121.
Step 4: Porphobilinogen => Hydroxymethylbilane. Reaction R00084 (EPA93_18505), as in step 5 of module M00121.
Step 5: Hydroxymethylbilane => Uroporphyrinogen III. Reaction R03165 (EPA93_43940, EPA93_18500), as in step 6 of module M00121.
Step 6: Uroporphyrinogen III => Precorrin 2. 2 S-Adenosyl-L-methionine + Uroporphyrinogen III <=> 2 S-Adenosyl-L-homocysteine + Precorrin 2 (R03194, EC 2.1.1.107). Catalysed by uroporphyrin-III C-methyltransferase: cobA (EPA93_38665).
Step 7: Precorrin 2 => Sirohydrochlorin. Precorrin 2 + NAD+ <=> Sirohydrochlorin + NADH + H+ (R03947, EC 1.3.1.76). Catalysed by precorrin-2 dehydrogenase: EPA93_38670.
Step 8: Sirohydrochlorin => Siroheme. Reaction R02864. No gene is listed for this step.

## Further reactions
- Cobyrinate => Cob(II)yrinate a,c diamide. Cobyrinate + 2 L-Glutamine + 2 ATP + 2 H2O <=> Cob(II)yrinate a,c diamide + 2 L-Glutamate + 2 ADP + 2 Orthophosphate (R05815, EC 6.3.5.11). Catalysed by cobyrinic acid a,c-diamide synthase: EPA93_17080.
- Hydrogenobyrinate => Hydrogenobyrinate a,c diamide. Hydrogenobyrinate + 2 L-Glutamine + 2 ATP + 2 H2O <=> Hydrogenobyrinate a,c diamide + 2 Orthophosphate + 2 L-Glutamate + 2 ADP (R05224, EC 6.3.5.9). Catalysed by cobyrinic acid a,c-diamide synthase: EPA93_17080.
- Coproporphyrin III => Fe-coproporphyrin III. Fe-coproporphyrin III + 2 H+ <=> Coproporphyrin III + Fe2+ (R11329, EC 4.99.1.9). Catalysed by protoporphyrin/coproporphyrin ferrochelatase: hemH.
- Cob(I)yrinate a,c diamide => Adenosyl cobyrinate a,c diamide. Cob(I)yrinate a,c diamide + ATP <=> Adenosyl cobyrinate a,c diamide + Triphosphate (R05220, EC 2.5.1.17). Catalysed by cob(I)alamin adenosyltransferase: EPA93_20635; cob(I)alamin adenosyltransferase: cobO.
- Uroporphyrinogen I => Coproporphyrinogen I. Uroporphyrinogen I <=> Coproporphyrinogen I + 4 CO2 (R04972, EC 4.1.1.37). Catalysed by uroporphyrinogen decarboxylase: hemE, EPA93_30335, EPA93_39840.
- Protoporphyrin => Magnesium protoporphyrin. ATP + Protoporphyrin + Magnesium cation + H2O <=> ADP + Orthophosphate + Magnesium protoporphyrin + 2 H+ (R03877, EC 6.6.1.1). Catalysed by magnesium chelatase subunit I: EPA93_19575.
- Heme => Heme O. Heme + H2O + trans,trans-Farnesyl diphosphate <=> Heme O + Diphosphate (R07411, EC 2.5.1.141). Catalysed by heme o synthase: EPA93_36595.
- Heme O => Heme A. Heme O + H2O + 2 Acceptor <=> Heme A + 2 Reduced acceptor (R07412, EC 1.17.99.9). Catalysed by heme a synthase: EPA93_17770.
- Heme => 5-Oxo-delta-bilirubin + Fe2+. Heme + 5 Reduced acceptor + 4 Oxygen <=> 5-Oxo-delta-bilirubin + Fe2+ + Formaldehyde + 5 Acceptor + 4 H2O (R10468, EC 1.14.99.48). Catalysed by heme oxygenase (staphylobilin-producing): EPA93_21140.
- Cob(I)alamin => Cobamide coenzyme. ATP + Cob(I)alamin <=> Triphosphate + Cobamide coenzyme (R01492, EC 2.5.1.17). Catalysed by cob(I)alamin adenosyltransferase: EPA93_20635; cob(I)alamin adenosyltransferase: cobO.
- Cobinamide => Adenosyl cobinamide. ATP + Cobinamide <=> Triphosphate + Adenosyl cobinamide (R07268, EC 2.5.1.17). Catalysed by cob(I)alamin adenosyltransferase: EPA93_20635; cob(I)alamin adenosyltransferase: cobO.
